OR1J2: predicted functional interactions
Reactome functional interaction network. Organism: Homo sapiens.

- OR1J2 has a predicted functional interaction (classifier score) with OR1E1 (0.92), OR4Q3 (0.90).